One subsystem of EMBL GEMs Nitrosospira multiformis ATCC 25196, a genome-scale metabolic model of Nitrosospira multiformis ATCC 25196: 11 reactions and 15 genes.
The model file names no subsystems; reactions are grouped by the subsystem or pathway that their identifiers have in BiGG, VMH, KEGG or MetaCyc, so a group may be only a fragment of its pathway.

reaction | equation | compartment | EC | gene rule | PMID
Oxoglutarate dehydrogenase (dihydrolipoamide S-succinyltransferase) | CoA + S Succinyldihydrolipoamide -> Succinyl-CoA + Dihydrolipoamide | cytosol | 2.3.1.61 | WP_011380204.1 | -
Succinyl-CoA synthetase (ADP-forming) | ATP + CoA + Succinate <-> ADP + Phosphate + Succinyl-CoA | cytosol | 6.2.1.5 | WP_011381310.1 and WP_011381311.1 | -
Fumarase | Fumarate + H2O <-> L-Malate | cytosol | 4.2.1.2 | WP_011381759.1 | -
Malate dehydrogenase | L-Malate + NAD+ <-> H+ + NADH + Oxaloacetate | cytosol | 1.1.1.37 | WP_011380212.1 | -
Citrate synthase | Acetyl-CoA + H2O + Oxaloacetate -> Citrate + CoA + H+ | cytosol | 2.3.3.3 | WP_011380206.1 | -
Aconitase | Citrate <-> Isocitrate | cytosol | 4.2.1.3 | WP_011380223.1 | -
Aconitase (half-reaction B, Isocitrate hydro-lyase) | Cis-Aconitate + H2O <-> Isocitrate | cytosol | 4.2.1.3 | WP_011380223.1 | -
Isocitrate dehydrogenase (NADP) | Isocitrate + NADP+ <-> 2-Oxoglutarate + CO2 + NADPH | cytosol | 1.1.1.42 | WP_011381543.1 | -
2-Oxogluterate dehydrogenase | 2-Oxoglutarate + CoA + NAD+ -> CO2 + NADH + Succinyl-CoA | cytosol | 2.3.1.61 | (WP_011379877.1 and WP_011380204.1 and WP_011380205.1) or (WP_011380203.1 and WP_011380204.1 and WP_011380205.1) | -
Aconitase (half-reaction A, Citrate hydro-lyase) | Citrate <-> Cis-Aconitate + H2O | cytosol | 4.2.1.3 | WP_011380223.1 | -
Succinate dehydrogenase | FADH2 + Fumarate -> FAD + Succinate | cytosol | 1.3.5.1 | WP_011380208.1 and WP_011380209.1 and WP_011380210.1 and WP_011380211.1 | -

Subsystem: Citric Acid Cycle